Methionine biosynthesis in Agrococcus sp. SGAir0287

Genome GCF_005484985.1 (Actinomycetota); 6 of 10 orthologous groups present.

- ThrA, Homoserine dehydrogenase (COG0460; EC 1.1.1.3): C1N71_RS09990 (WP_137756258.1, 433 aa)
  (1) L-homoserine + NAD(+) = L-aspartate 4-semialdehyde + NADH + H(+). (2) L-homoserine + NADP(+) = L-aspartate 4-semialdehyde + NADPH + H(+)
- MetC, Cystathionine gamma-synthase (COG0626; EC 2.5.1.48): C1N71_RS03005 (WP_137755059.1, 380 aa), C1N71_RS06915 (WP_137755722.1, 352 aa)
  O-succinyl-L-homoserine + L-cysteine = L,L-cystathionine + succinate + H(+)
- MET2, Homoserine O-acetyltransferase (COG2021; EC 2.3.1.31): C1N71_RS05405 (WP_137755479.1, 398 aa)
  L-homoserine + acetyl-CoA = O-acetyl-L-homoserine + CoA
- MET17, O-acetylhomoserine sulfhydrylase (COG2873; EC 2.5.1.49): C1N71_RS05410 (WP_137755480.1, 435 aa), C1N71_RS13495 (WP_137756882.1, 430 aa)
  O-acetyl-L-homoserine + methanethiol = L-methionine + acetate + H(+)
- MetE, Methionine synthase II (cobalamin-independent) (COG0620; EC 2.1.1.14): C1N71_RS04500 (WP_137755320.1, 400 aa), C1N71_RS10510 (WP_137756353.1, 345 aa)
  5-methyltetrahydropteroyltri-L-glutamate + L-homocysteine = tetrahydropteroyltri-L-glutamate + L-methionine
- MetK, S-adenosylmethionine synthetase (COG0192; EC 2.5.1.6): C1N71_RS07575 (WP_137755833.1, 396 aa)
  L-methionine + ATP + H2O = S-adenosyl-L-methionine + phosphate + diphosphate
Not found in this genome: MetA (COG1897), MetH1 (COG0646), MetH2 (COG1410), MetK2 (COG1812)
